EMBL GEMs Meiothermus cerbereus DSM 11376: PHAs Metabolism
Organism: Meiothermus cerbereus DSM 11376
4 reactions and 1 gene.
The model file names no subsystems; reactions are grouped by the subsystem or pathway that their identifiers have in BiGG, VMH, KEGG or MetaCyc, so a group may be only a fragment of its pathway.

1. 3 Hydroxyacyl ACPCoA Transacylase
   (R)-3-Hydroxytetradecanoyl-[acyl-carrier protein] + CoA <-> Acyl carrier protein + (R)-3-hydroxytetradecanoyl-coa  (cytosol)

2. 3 Hydroxyacyl ACPCoA Transacylase
   (R)-3-Hydroxyhexanoyl-[acyl-carrier protein] + CoA <-> Acyl carrier protein + (R)-Hydroxyhexanoyl-CoA  (cytosol)

3. 3R  3 Hydroxyacyl CoANADP oxidoreductase, EC 1.1.1.36
   3-Oxohexanoyl-CoA + H+ + NADPH <-> NADP+ + (R)-Hydroxyhexanoyl-CoA  (cytosol)
   Genes: WP_027876191.1

4. 3R  3 Hydroxyacyl CoANADP oxidoreductase, EC 1.1.1.36
   3-Oxotetradecanoyl-CoA + H+ + NADPH <-> NADP+ + (R)-3-hydroxytetradecanoyl-coa  (cytosol)
   Genes: WP_027876191.1